MapMan bin: Cellular respiration > tricarboxylic acid cycle > citrate synthase
Species: Lactuca sativa
Database: MapMan bin assignment (PLAZA 5.0)
Identifier: 2.3.1
Parent bin: Cellular respiration > tricarboxylic acid cycle

Genes assigned to this bin (2):
- Lsat_1_v5_gn_4_46541
- Lsat_1_v5_gn_1_87220
